Organism: Gossypium hirsutum
Source: MapMan bin assignment (PLAZA 5.0)

Bifunctional dehydrogenase and glyoxylate reductase (6):
Gohir.A10G059300, Gohir.A11G146000, Gohir.D10G060900, Gohir.D11G152100, Gohir.D07G093600, Gohir.A07G088600

MapMan bin: Amino acid metabolism > degradation > gamma-aminobutyrate (GABA) > gamma-hydroxybutyrate formation
Identifier: 4.2.2.3
Parent bin: Amino acid metabolism > degradation > gamma-aminobutyrate (GABA)
Child terms with annotated genes: Amino acid metabolism > degradation > gamma-aminobutyrate (GABA) > gamma-hydroxybutyrate formation > bifunctional gamma-hydroxybutyrate dehydrogenase and glyoxylate reductase (6)
